# Amino acid metabolism > biosynthesis > shikimate family > tryptophan > indole-3-glycerol phosphate synthase

Organism: Oryza sativa Kitaake
Source: MapMan bin assignment (PLAZA 5.0)

Genes assigned to this bin (3):
- OsKitaake04g160900
- OsKitaake08g111600
- OsKitaake09g022500

Identifier: 4.1.5.3.4
Parent bin: Amino acid metabolism > biosynthesis > shikimate family > tryptophan
